Organism: Homo sapiens

Predicted complexes listed under this subunit:
- [this subunit], TRAPPC14, BCL2L14 [hu.MAP]
- [this subunit], CABS1, TRAPPC9, BCL2L14 [hu.MAP]
- TRAPPC10, [this subunit], TRAPPC14, BCL2L14 [hu.MAP]

Subunit: TRAPPC6B